Biotin biosynthesis in Streptomyces qaidamensis

Class: Cofactor biosynthesis. Proteins placed by automatic annotation (unreviewed entries).

Sub-pathway: 7,8-diaminononanoate from 8-amino-7-oxononanoate (SAM route)
Step 1 of 1: adenosylmethionine--8-amino-7-oxononanoate transaminase (EC 2.6.1.62). Genes: bioA (A4E84_06130, A0A143BV71)
  (8S)-8-amino-7-oxononanoate + S-adenosyl-L-methionine = S-adenosyl-4-methylsulfanyl-2-oxobutanoate + (7R,8S)-7,8-diammoniononanoate [RHEA:16861]

Sub-pathway: biotin from 7,8-diaminononanoate
Step 1 of 2: dethiobiotin synthase (EC 6.3.3.3). Genes: bioD (A4E84_06135, A0A143BV29)
  (7R,8S)-7,8-diammoniononanoate + CO2 + ATP = (4R,5S)-dethiobiotin + ADP + phosphate + 3 H(+) [RHEA:15805]
Step 2 of 2: biotin synthase (EC 2.8.1.6). Genes: bioB (A4E84_06125, A0A143BWC6)
  (4R,5S)-dethiobiotin + (sulfur carrier)-SH + 2 reduced [2Fe-2S]-[ferredoxin] + 2 S-adenosyl-L-methionine = (sulfur carrier)-H + biotin + 2 5'-deoxyadenosine + 2 L-methionine + 2 oxidized [2Fe-2S]-[ferredoxin] [RHEA:22060]
